A KEGG organism pathway
Organism: Acidobacterium capsulatum (Prokaryotes > Bacteria > Acidobacteriota > Acidobacterium)
Projected from a reference pathway through KEGG orthologs, so not all of it need apply to this organism.

Reaction sequence 1:
1. Pyruvate + Thiamin diphosphate => 2-(alpha-Hydroxyethyl)thiamine diphosphate. Pyruvate + Thiamin diphosphate <=> 2-(alpha-Hydroxyethyl)thiamine diphosphate + CO2 (R00014, EC 1.2.4.1). Catalysed by pyruvate dehydrogenase E1 component: ACP_0355.
2. 2-(alpha-Hydroxyethyl)thiamine diphosphate + Enzyme N6-(lipoyl)lysine <=> [Dihydrolipoyllysine-residue acetyltransferase] S-acetyldihydrolipoyllysine + Thiamin diphosphate (R03270, EC 1.2.4.1). Catalysed by pyruvate dehydrogenase E1 component: ACP_0355.
3. [Dihydrolipoyllysine-residue acetyltransferase] S-acetyldihydrolipoyllysine <=> Acetyl-CoA + Enzyme N6-(dihydrolipoyl)lysine. Acetyl-CoA + Enzyme N6-(dihydrolipoyl)lysine <=> CoA + [Dihydrolipoyllysine-residue acetyltransferase] S-acetyldihydrolipoyllysine (R02569, EC 2.3.1.12). Catalysed by pyruvate dehydrogenase E2 component (dihydrolipoyllysine-residue acetyltransferase): ACP_2354.
  Alternative to steps 1-3: Pyruvate => Acetyl-CoA. Pyruvate + CoA + NAD+ <=> Acetyl-CoA + CO2 + NADH + H+ (R00209, EC 1.2.1.104). Catalysed by pyruvate dehydrogenase E1 component: ACP_0355; dihydrolipoyl dehydrogenase: lpdA (ACP_2857); pyruvate dehydrogenase E2 component (dihydrolipoyllysine-residue acetyltransferase): ACP_2354. Alternatively: 2 Reduced ferredoxin + Acetyl-CoA + CO2 + 2 H+ <=> 2 Oxidized ferredoxin + Pyruvate + CoA (R01196, EC 1.2.7.1, 1.2.7.11). Catalysed by 2-oxoglutarate/2-oxoacid ferredoxin oxidoreductase subunit alpha: ACP_0328; 2-oxoglutarate/2-oxoacid ferredoxin oxidoreductase subunit beta: ACP_0329; pyruvate-ferredoxin/flavodoxin oxidoreductase: ACP_2686. Alternatively: Pyruvate + CoA + Oxidized flavodoxin <=> Acetyl-CoA + CO2 + Reduced flavodoxin (R10866, EC 1.2.8.1). Catalysed by pyruvate-ferredoxin/flavodoxin oxidoreductase: ACP_2686.
4. Enzyme N6-(dihydrolipoyl)lysine <=> Enzyme N6-(lipoyl)lysine. Enzyme N6-(dihydrolipoyl)lysine + NAD+ <=> Enzyme N6-(lipoyl)lysine + NADH + H+ (R07618, EC 1.8.1.4). Catalysed by dihydrolipoyl dehydrogenase: lpdA.

Reaction sequence 2:
1. Acetyl-CoA <=> Acetyl phosphate. Acetyl-CoA + Orthophosphate <=> CoA + Acetyl phosphate (R00230, EC 2.3.1.8). Catalysed by phosphate acetyltransferase: ACP_0481.
2. Acetyl phosphate <=> Acetate. ATP + Acetate <=> ADP + Acetyl phosphate (R00315, EC 2.7.2.1). Catalysed by acetate kinase: ackA (ACP_2233).

Reaction sequence 3:
1. Phosphoenolpyruvate + CO2 => Oxaloacetate. Orthophosphate + Oxaloacetate <=> H2O + Phosphoenolpyruvate + CO2 (R00345, EC 4.1.1.31). Catalysed by phosphoenolpyruvate carboxylase: ppc (ACP_3068).
2. Oxaloacetate <=> (S)-Malate. (S)-Malate + NAD+ <=> Oxaloacetate + NADH + H+ (R00342, EC 1.1.1.37). Catalysed by malate dehydrogenase: mdh (ACP_0090).

Further reactions:
  Phosphoenolpyruvate => Pyruvate. ATP + Pyruvate <=> ADP + Phosphoenolpyruvate (R00200, EC 2.7.1.40). Catalysed by pyruvate kinase: pyk (ACP_1882).
  Acetyl phosphate => Acetate. Acetyl phosphate + H2O <=> Acetate + Orthophosphate (R00317, EC 3.6.1.7). Catalysed by acylphosphatase: ACP_2872.
  Acetate <=> Acetyl adenylate. ATP + Acetate <=> Diphosphate + Acetyl adenylate (R00316, EC 6.2.1.1). Catalysed by acetyl-CoA synthetase: acsA (ACP_2811).
  Acetyl adenylate <=> Acetyl-CoA. Acetyl adenylate + CoA <=> AMP + Acetyl-CoA (R00236, EC 6.2.1.1). Catalysed by acetyl-CoA synthetase: acsA.
  Acetyl-CoA => Acetoacetyl-CoA. 2 Acetyl-CoA <=> CoA + Acetoacetyl-CoA (R00238, EC 2.3.1.9). Catalysed by acetyl-CoA C-acetyltransferase: ACP_2309.
  (S)-Malate <=> Pyruvate. (S)-Malate + NAD+ <=> Pyruvate + CO2 + NADH + H+ (R00214, EC 1.1.1.38). Catalysed by malate dehydrogenase (oxaloacetate-decarboxylating): ACP_2736.
  Pyruvate => Acetate. Pyruvate + Ubiquinone + H2O <=> Acetate + Ubiquinol + CO2 (R03145, EC 1.2.5.1). Catalysed by pyruvate dehydrogenase (quinone): ACP_3090.
  Acetyl-CoA => Malonyl-CoA. ATP + Acetyl-CoA + HCO3- <=> ADP + Orthophosphate + Malonyl-CoA (R00742, EC 6.4.1.2). Catalysed by acetyl-CoA carboxylase, biotin carboxylase subunit: accC (ACP_0131), ACP_2134; acetyl-CoA carboxylase carboxyl transferase subunit alpha: accA (ACP_2464); acetyl-CoA carboxylase carboxyl transferase subunit beta: accD (ACP_2265); acetyl-CoA carboxylase biotin carboxyl carrier protein: accB (ACP_0129).
  Acetyl-CoA => alpha-Isopropylmalate. alpha-Isopropylmalate + CoA <=> Acetyl-CoA + 3-Methyl-2-oxobutanoic acid + H2O (R01213, EC 2.3.3.13). Catalysed by 2-isopropylmalate synthase: leuA (ACP_3471).
  Oxaloacetate <=> Phosphoenolpyruvate. ATP + Oxaloacetate <=> ADP + Phosphoenolpyruvate + CO2 (R00341, EC 4.1.1.49). Catalysed by phosphoenolpyruvate carboxykinase (ATP): pckA (ACP_2868).
  Phosphoenolpyruvate => Pyruvate. Nucleoside triphosphate + Pyruvate <=> NDP + Phosphoenolpyruvate (R02320, EC 2.7.1.40). Catalysed by pyruvate kinase: pyk.
  Ethanol <=> Acetaldehyde. Ethanol + NADP+ <=> Acetaldehyde + NADPH + H+ (R00746, EC 1.1.1.2). Catalysed by alcohol dehydrogenase (NADP+): ACP_0203, ACP_1764.
  Acetaldehyde <=> Acetate. Acetaldehyde + NAD+ + H2O <=> Acetate + NADH + H+ (R00710, EC 1.2.1.3). Catalysed by aldehyde dehydrogenase (NAD+): ACP_3483.
  Ethanol <=> Acetaldehyde. Ethanol + NAD+ <=> Acetaldehyde + NADH + H+ (R00754, EC 1.1.1.1). Catalysed by alcohol dehydrogenase, propanol-preferring: ACP_0589, adh (ACP_3493).
  (R)-S-Lactoylglutathione => (R)-Lactate. (R)-S-Lactoylglutathione + H2O <=> Glutathione + (R)-Lactate (R01736, EC 3.1.2.6). Catalysed by hydroxyacylglutathione hydrolase: ACP_0422.

The pathway described above: Pyruvate metabolism - Acidobacterium capsulatum
KEGG pathway aca00620
Class: Metabolism > Carbohydrate metabolism

Modules complete in this genome:
  Phosphate acetyltransferase-acetate kinase pathway, acetyl-CoA => acetate (M00579)
  CAM (Crassulacean acid metabolism), dark (M00168)
  Pyruvate oxidation, pyruvate => acetyl-CoA (M00307)
